Molybdopterin biosynthesis in Centipeda timonae

Class: Cofactor biosynthesis. Proteins placed by automatic annotation (unreviewed entries).

Member: molybdopterin molybdotransferase (EC 2.10.1.1). Genes: H1B31_01240 (A0A7G7VKH8), H1B31_01245 (A0A7G7VKH9)
  adenylyl-molybdopterin + molybdate = Mo-molybdopterin + AMP + H(+) [RHEA:35047]
Member: GTP 3',8-cyclase (EC 4.1.99.22). Genes: moaA (H1B31_01235, A0A7G7VKH7)
  GTP + AH2 + S-adenosyl-L-methionine = (8S)-3',8-cyclo-7,8-dihydroguanosine 5'-triphosphate + 5'-deoxyadenosine + L-methionine + A + H(+) [RHEA:49576]
Member: cyclic pyranopterin monophosphate synthase (EC 4.6.1.17). Genes: moaC (H1B31_01250, A0A7G7VKI0)
  (8S)-3',8-cyclo-7,8-dihydroguanosine 5'-triphosphate = cyclic pyranopterin phosphate + diphosphate [RHEA:49580]
Other members. Genes: H1B31_01230 (A0A7G7VKH6)
